MapMan bin: Multi-process regulation > calcium-dependent signalling > calcium sensor and kinase (CCaMK)
Species: Saccharum spontaneum
Database: MapMan bin assignment (PLAZA 5.0)
Identifier: 27.7.5
Parent bin: Multi-process regulation > calcium-dependent signalling

Genes assigned to this bin (3):
- Sspon.08G0001680-1A
- Sspon.08G0001680-1P
- Sspon.08G0001680-2C
